# Protein modification > lipidation > Cys-linked prenylation

Organism: Digitaria exilis
Source: MapMan bin assignment (PLAZA 5.0)

Protein modification > lipidation > Cys-linked prenylation > type-I protein prenyltransferase heterodimer (2):
Dexi2B01G0021810 Dexi2A01G0023140

Protein modification > lipidation > Cys-linked prenylation > farnesyl-L-cysteine lyase (FLCY) (2):
Dexi7A01G0024260, Dexi7B01G0024780

Identifier: 18.3.2
Parent bin: Protein modification > lipidation
Child terms with annotated genes: Protein modification > lipidation > Cys-linked prenylation > type-I protein prenyltransferase heterodimer (2); Protein modification > lipidation > Cys-linked prenylation > farnesyl-L-cysteine lyase (FLCY) (2)
